Organism: Latimeria chalumnae. Proteins placed by automatic annotation (unreviewed entries).

Member: molybdopterin synthase (EC 2.8.1.12). Genes: MOCS2 (H3AZJ2)
  2 [molybdopterin-synthase sulfur-carrier protein]-C-terminal-Gly-aminoethanethioate + cyclic pyranopterin phosphate + H2O = molybdopterin + 2 [molybdopterin-synthase sulfur-carrier protein]-C-terminal Gly-Gly + 2 H(+) [RHEA:26333]
Member: molybdopterin molybdotransferase (EC 2.10.1.1); molybdopterin adenylyltransferase (EC 2.7.7.75). Genes: LOC102346974 (H3ASQ7)
  adenylyl-molybdopterin + molybdate = Mo-molybdopterin + AMP + H(+) [RHEA:35047]
  molybdopterin + ATP + H(+) = adenylyl-molybdopterin + diphosphate [RHEA:31331]
Member: molybdopterin-synthase adenylyltransferase (EC 2.7.7.80); molybdopterin synthase sulfurtransferase (EC 2.8.1.11). Genes: MOCS3 (H3AHF7)
  [molybdopterin-synthase sulfur-carrier protein]-C-terminal Gly-Gly + ATP + H(+) = [molybdopterin-synthase sulfur-carrier protein]-C-terminal Gly-Gly-AMP + diphosphate [RHEA:43616]
  [molybdopterin-synthase sulfur-carrier protein]-C-terminal Gly-Gly-AMP + S-sulfanyl-L-cysteinyl-[cysteine desulfurase] + AH2 = [molybdopterin-synthase sulfur-carrier protein]-C-terminal-Gly-aminoethanethioate + L-cysteinyl-[cysteine desulfurase] + A + AMP + 2 H(+) [RHEA:48612]
Member: cyclic pyranopterin monophosphate synthase (EC 4.6.1.17); GTP 3',8-cyclase (EC 4.1.99.22). Genes: MOCS1 (H3AC08)
  (8S)-3',8-cyclo-7,8-dihydroguanosine 5'-triphosphate = cyclic pyranopterin phosphate + diphosphate [RHEA:49580]
  GTP + AH2 + S-adenosyl-L-methionine = (8S)-3',8-cyclo-7,8-dihydroguanosine 5'-triphosphate + 5'-deoxyadenosine + L-methionine + A + H(+) [RHEA:49576]

Pathway: molybdopterin biosynthesis (cofactor biosynthesis) in Latimeria chalumnae.
